Menaquinone biosynthesis in Drosophila navojoa

Class: Quinol/quinone metabolism. Proteins placed by automatic annotation (unreviewed entries).

Other members. Genes: AWZ03_008157 (A0A484BC50)
